L-leucine biosynthesis in Pseudomonas corrugata

Class: Amino-acid biosynthesis. Proteins placed by automatic annotation (unreviewed entries).

Sub-pathway: L-leucine from 3-methyl-2-oxobutanoate
Step 1 of 4: 2-isopropylmalate synthase (EC 2.3.3.13). Genes: leuA (ALQ77_04948, A0A3M3E917)
  3-methyl-2-oxobutanoate + acetyl-CoA + H2O = (2S)-2-isopropylmalate + CoA + H(+) [RHEA:21524]
Step 2 of 4: 3-isopropylmalate dehydratase (EC 4.2.1.33). Genes: leuD (ALQ77_02586, A0A3M3EM55), leuC (ALQ77_02585, A0A3M3EM76)
  (2R,3S)-3-isopropylmalate = (2S)-2-isopropylmalate [RHEA:32287]
Step 3 of 4: 3-isopropylmalate dehydrogenase (EC 1.1.1.85). Genes: leuB (ALQ77_02588, A0A3M3EPJ1)
  (2R,3S)-3-isopropylmalate + NAD(+) = 4-methyl-2-oxopentanoate + CO2 + NADH [RHEA:32271]
Step 4 of 4: branched-chain-amino-acid transaminase (EC 2.6.1.42). Genes: ALQ77_100001 (A0A3M3ECH8)
  L-isoleucine + 2-oxoglutarate = (S)-3-methyl-2-oxopentanoate + L-glutamate [RHEA:24801]
  L-valine + 2-oxoglutarate = 3-methyl-2-oxobutanoate + L-glutamate [RHEA:24813]
  L-leucine + 2-oxoglutarate = 4-methyl-2-oxopentanoate + L-glutamate [RHEA:18321]
